Organism: Massariosphaeria phaeospora. Proteins placed by automatic annotation (unreviewed entries).

Sub-pathway: L-homoserine from L-aspartate
Step 2 of 3: aspartate-semialdehyde dehydrogenase (EC 1.2.1.11). Genes: BDV95DRAFT_647631 (A0A7C8I205)
  L-aspartate 4-semialdehyde + phosphate + NADP(+) = 4-phospho-L-aspartate + NADPH + H(+) [RHEA:24284]
Step 3 of 3: homoserine dehydrogenase (EC 1.1.1.3). Genes: BDV95DRAFT_667888 (A0A7C8M912)
  L-homoserine + NADP(+) = L-aspartate 4-semialdehyde + NADPH + H(+) [RHEA:15761]

Not placed at a step:
Other members. Genes: BDV95DRAFT_491548 (A0A7C8IB89)

Pathway: L-methionine biosynthesis via de novo pathway (amino-acid biosynthesis) in Massariosphaeria phaeospora.
